# Fanconi anemia pathway - Herpailurus yagouaroundi (jaguarundi)
KEGG pathway pyu03460
Organism: Herpailurus yagouaroundi (jaguarundi) (Eukaryotes > Animals > Mammals > Carnivora)
Projected from a reference pathway through KEGG orthologs, so not all of it need apply to this organism.
Class: Genetic Information Processing > Replication and repair

Interactions and regulation (reference wiring, genes placed by orthology):
  Key: -> activation, -| inhibition, => induced expression, =| repressed expression, --- binding, -+- dissociation, ..> indirect effect, -/- lost interaction, ... state change.
  The complex of ATRIP + ATR phosphorylates FANCM, FANCA, FANCG and FANCI
  FANCM --- FAAP24; CENPS/CENPX
  FAAP24 --- TELO2
  TELO2 -> ATR
  ATR phosphorylates BRCA1
  the complex of USP1 + WDR48 -| FANCL
  The complex of FANCM + FANCG + FANCL + FAAP100 + FANCA + FANCB + UBE2T + CENPS/CENPX + FANCC + FAAP24 + HES1 + FANCE + FANCF ubiquitinates FANCI and FANCD2
  FANCD2 -> BRCA2; FAN1
  BRCA2 -> RAD51
  FAN1 -> the complex of MLH1 + PMS2
  the complex of BLM + RMI1 + RMI2 + TOP3A/TOP3B --- FANCM; RPA1/RPA2/RPA3
  BRIP1 --- the complex of PALB2 + BRCA2
  BRIP1 -> the complex of MLH1 + PMS2
  the complex of PALB2 + BRCA2 -> RAD51C

Genes:
  REV3L (121029906): DNA polymerase zeta catalytic subunit isoform X1 [K02350; EC 2.7.7.7]
  TOP3A (121015816): DNA topoisomerase 3-alpha isoform X1 [K03165; EC 5.6.2.1]
  TOP3B (121023055): DNA topoisomerase 3-beta-1 isoform X1 [K03165; EC 5.6.2.1]
  POLH (121029499): DNA polymerase eta [K03509; EC 2.7.7.7]
  POLI (121032911): DNA polymerase iota isoform X1 [K03510; EC 2.7.7.7]
  POLK (121014378): DNA polymerase kappa isoform X1 [K03511; EC 2.7.7.7]
  REV1 (121016412): DNA repair protein REV1 isoform X1 [K03515; EC 2.7.7.-]
  RAD51 (121041518): DNA repair protein RAD51 homolog 1 [K04482]
  HES1 (121024515): transcription factor HES-1 [K06054]
  ATR (121033766): serine/threonine-protein kinase ATR isoform X1 [K06640; EC 2.7.11.1]
  RPA1 (121017318): replication protein A 70 kDa DNA-binding subunit [K07466]
  MLH1 (121033449): DNA mismatch repair protein Mlh1 isoform X1 [K08734]
  BRCA2 (121012828): breast cancer type 2 susceptibility protein isoform X1 [K08775]
  MUS81 (121023788): crossover junction endonuclease MUS81 isoform X1 [K08991; EC 3.1.22.-]
  SLX4 (121019821): structure-specific endonuclease subunit SLX4 [K10484]
  BRCA1 (121045059): breast cancer type 1 susceptibility protein isoform X1 [K10605; EC 2.3.2.27]
  FANCL (121016264): E3 ubiquitin-protein ligase FANCL isoform X1 [K10606; EC 2.3.2.27]
  RPA2 (121024292): replication protein A 32 kDa subunit [K10739]
  RPA3 (121028691): replication protein A 14 kDa subunit [K10740]
  ERCC4 (121019498): DNA repair endonuclease XPF [K10848; EC 3.1.-.-]
  ERCC1 (121018614): DNA excision repair protein ERCC-1 isoform X1 [K10849]
  PMS2 (121017564): mismatch repair endonuclease PMS2 isoform X1 [K10858]
  RAD51C (121044713): DNA repair protein RAD51 homolog 3 [K10870]
  EME1 (121044791): crossover junction endonuclease EME1 isoform X1 [K10882; EC 3.1.22.-]
  EME2 (121019707): probable crossover junction endonuclease EME2 isoform X1 [K10883]
  FANCA (121009946): Fanconi anemia group A protein isoform X1 [K10888]
  FANCB (121025678): Fanconi anemia group B protein [K10889]
  FANCC (121014184): Fanconi anemia group C protein isoform X1 [K10890]
  FANCD2 (121041273): Fanconi anemia group D2 protein isoform X1 [K10891]
  FANCE (121029336): Fanconi anemia group E protein isoform X1 [K10892]
  FANCF (121043649): Fanconi anemia group F protein [K10893]
  FANCG (121034623): Fanconi anemia group G protein isoform X1 [K10894]
  FANCI (121042404): Fanconi anemia group I protein [K10895]
  FANCM (121031712): Fanconi anemia group M protein isoform X1 [K10896]
  PALB2 (121019373): partner and localizer of BRCA2 isoform X1 [K10897]
  FAAP24 (121011628): Fanconi anemia core complex-associated protein 24 isoform X1 [K10898]
  BLM (121042354): Bloom syndrome protein isoform X1 [K10901; EC 5.6.2.4]
  ATRIP (121011156): ATR-interacting protein isoform X1 [K10905]
  RMI1 (121014221): recQ-mediated genome instability protein 1 [K10990]
  FAAP100 (121018137): Fanconi anemia core complex-associated protein 100 [K10993]
  TELO2 (121019720): telomere length regulation protein TEL2 homolog [K11137]
  CENPS (121020892): centromere protein S-like [K11511]
  USP1 (121027234): ubiquitin carboxyl-terminal hydrolase 1 [K11832; EC 3.4.19.12]
  UBE2T (121021625): ubiquitin-conjugating enzyme E2 T [K13960; EC 2.3.2.23]
  121022496: structure-specific endonuclease subunit SLX1-like isoform X1 [K15078; EC 3.6.1.-]
  CENPX (121018085): centromere protein X isoform X1 [K15360]
  WDR48 (121033477): WD repeat-containing protein 48 isoform X1 [K15361]
  BRIP1 (121044685): LOW QUALITY PROTEIN: Fanconi anemia group J protein [K15362; EC 5.6.2.3]
  FAN1 (121042519): fanconi-associated nuclease 1 isoform X1 [K15363; EC 3.1.21.-, 3.1.4.1]
  RMI2 (121019517): recQ-mediated genome instability protein 2 [K15365]
  POLN (121044023): LOW QUALITY PROTEIN: DNA polymerase nu [K16618; EC 2.7.7.7]
